glyphosate degradation III in Ectocarpus crouaniorum
Subsystem of 16bestgem Ectocarpus crouaniorum 2c MALE, a genome-scale metabolic model of Ectocarpus crouaniorum. It holds 3 reactions and 11 genes.

- adenine + 5-phospho-α-D-ribose 1-diphosphate → AMP + diphosphate in the cytosol. AMP:pyrophosphate phosphoribosyltransferase, encoded by E_crouaniorum_2c_M_contig31_9775_1.
- H2O + diphosphate → H+ + 2 phosphate in the cytosol. Pyrophosphate phosphohydrolase, encoded by (E_crouaniorum_2c_M_contig9_17535_1) or (E_crouaniorum_2c_M_contig10_1014_1) or (E_crouaniorum_2c_M_contig18_4044_1) or (E_crouaniorum_2c_M_contig23_6801_1) or (E_crouaniorum_2c_M_contig9_17314_1) or (E_crouaniorum_2c_M_contig3_8793_1) or (E_crouaniorum_2c_M_contig1_215_1) or (E_crouaniorum_2c_M_contig20_5847_1).
- 5-phospho-α-D-ribose 1,2-cyclic phosphate + H2O → H+ + α-D-ribose 1,5-bisphosphate in the cytosol. phosphoribosyl 1,2-cyclic phosphodiesterase, encoded by (E_crouaniorum_2c_M_contig12_2206_1) or (E_crouaniorum_2c_M_contig18_4299_1).